# Lysine biosynthesis - Melissococcus plutonius ATCC 35311
KEGG pathway mps00300
Organism: Melissococcus plutonius ATCC 35311 (Prokaryotes > Bacteria > Bacilli > Melissococcus)
Genes are placed on KEGG's reference pathway by orthology. The organism may not use every step.
Class: Metabolism > Amino acid metabolism

[Reactions]
* meso-2,6-Diaminoheptanedioate => UDP-N-acetylmuramoyl-L-alanyl-gamma-D-glutamyl-meso-2,6-diaminopimelate. ATP + UDP-N-acetylmuramoyl-L-alanyl-D-glutamate + meso-2,6-Diaminoheptanedioate <=> ADP + Orthophosphate + UDP-N-acetylmuramoyl-L-alanyl-gamma-D-glutamyl-meso-2,6-diaminopimelate (R02788, EC 6.3.2.13). Catalysed by UDP-N-acetylmuramoyl-L-alanyl-D-glutamate--2,6-diaminopimelate ligase: MPTP_1715.
* UDP-N-acetylmuramoyl-L-alanyl-gamma-D-glutamyl-meso-2,6-diaminopimelate => UDP-N-acetylmuramoyl-L-alanyl-D-glutamyl-6-carboxy-L-lysyl-D-alanyl-D-alanine. ATP + UDP-N-acetylmuramoyl-L-alanyl-gamma-D-glutamyl-meso-2,6-diaminopimelate + D-Alanyl-D-alanine <=> ADP + Orthophosphate + UDP-N-acetylmuramoyl-L-alanyl-D-glutamyl-6-carboxy-L-lysyl-D-alanyl-D-alanine (R04617, EC 6.3.2.10). Catalysed by UDP-N-acetylmuramoyl-tripeptide--D-alanyl-D-alanine ligase: MPTP_1645.
